# Lipid metabolism > lipid trafficking > endoplasmic reticulum-plastid lipid transfer > TGD lipid importer complex > permease component TGD1

Organism: Arabidopsis thaliana
Source: MapMan bin assignment (PLAZA 5.0)

Genes assigned to this bin (1):
- ABCI14 (trigalactosyldiacylglycerol 1)

Identifier: 5.8.2.2.1
Parent bin: Lipid metabolism > lipid trafficking > endoplasmic reticulum-plastid lipid transfer > TGD lipid importer complex
